# Cell wall organisation > hemicellulose > xylan > modification and degradation > O-acetyltransferase (RWA)

Organism: Citrus clementina
Source: MapMan bin assignment (PLAZA 5.0)

Genes assigned to this bin (2):
- LOC18053255 (protein REDUCED WALL ACETYLATION 3)
- LOC18031497 (protein REDUCED WALL ACETYLATION 2)

Identifier: 21.2.2.2.1
Parent bin: Cell wall organisation > hemicellulose > xylan > modification and degradation
